MapMan bin: RNA processing > pre-mRNA splicing > U6-associated LSm accessory ribonucleoprotein complex
Species: Prasinoderma coloniale
Database: MapMan bin assignment (PLAZA 5.0)
Identifier: 16.2.3
Parent bin: RNA processing > pre-mRNA splicing
Child terms with annotated genes: RNA processing > pre-mRNA splicing > U6-associated LSm accessory ribonucleoprotein complex > component LSm1 (1); RNA processing > pre-mRNA splicing > U6-associated LSm accessory ribonucleoprotein complex > component LSm2 (1); RNA processing > pre-mRNA splicing > U6-associated LSm accessory ribonucleoprotein complex > component LSm3 (1); RNA processing > pre-mRNA splicing > U6-associated LSm accessory ribonucleoprotein complex > component LSm4 (1); RNA processing > pre-mRNA splicing > U6-associated LSm accessory ribonucleoprotein complex > component LSm5 (1); RNA processing > pre-mRNA splicing > U6-associated LSm accessory ribonucleoprotein complex > component LSm6 (1); RNA processing > pre-mRNA splicing > U6-associated LSm accessory ribonucleoprotein complex > component LSm7 (1); RNA processing > pre-mRNA splicing > U6-associated LSm accessory ribonucleoprotein complex > component LSm8 (1)

RNA processing > pre-mRNA splicing > U6-associated LSm accessory ribonucleoprotein complex > component LSm1 (1):
PRCOL_00006489

RNA processing > pre-mRNA splicing > U6-associated LSm accessory ribonucleoprotein complex > component LSm2 (1):
PRCOL_00001823

RNA processing > pre-mRNA splicing > U6-associated LSm accessory ribonucleoprotein complex > component LSm3 (1):
- PRCOL_00001118

RNA processing > pre-mRNA splicing > U6-associated LSm accessory ribonucleoprotein complex > component LSm4 (1):
PRCOL_00007270

RNA processing > pre-mRNA splicing > U6-associated LSm accessory ribonucleoprotein complex > component LSm5 (1):
PRCOL_00003510

RNA processing > pre-mRNA splicing > U6-associated LSm accessory ribonucleoprotein complex > component LSm6 (1):
- PRCOL_00006325

RNA processing > pre-mRNA splicing > U6-associated LSm accessory ribonucleoprotein complex > component LSm7 (1):
PRCOL_00006352

RNA processing > pre-mRNA splicing > U6-associated LSm accessory ribonucleoprotein complex > component LSm8 (1):
- PRCOL_00004091
